AGORA2 Serratia odorifera DSM 4582: ROS detoxification
Organism: Serratia odorifera DSM 4582
3 reactions and 5 genes.

reaction | equation | compartment | EC | gene rule | PMID
SPODM: Superoxide Dismutase | 2 H+ + 2 superoxide → Hydrogen peroxide + O2 | cytosol | 1.15.1.1 | HMPREF0758_RS06675 or HMPREF0758_RS18415 or HMPREF0758_RS18350 | -
THIORDXi: hydrogen peroxide reductase (thioredoxin) | Hydrogen peroxide + Reduced thioredoxin → 2 H2O + Oxidized thioredoxin | cytosol | 1.11.1.7 | HMPREF0758_RS07125 | -
r0010: Hydrogen-Peroxide:Hydrogen-Peroxide Oxidoreductase Ec:1.11.1.6 | 2 Hydrogen peroxide → 2 H2O + O2 | cytosol | 1.11.1.6 | HMPREF0758_RS14790 | -